Alternate Carbon Metabolism in Halalkalibacillus halophilus DSM 18494
Subsystem of EMBL GEMs Halalkalibacillus halophilus DSM 18494, a genome-scale metabolic model of Halalkalibacillus halophilus DSM 18494. It holds 67 reactions and 52 genes.
The model file names no subsystems; reactions are grouped by the subsystem or pathway that their identifiers have in BiGG, VMH, KEGG or MetaCyc, so a group may be only a fragment of its pathway.

1. S-Propane-1,2-diol facilitated transport
   (S)-Propane-1,2-diol [extracellular space] <-> (S)-Propane-1,2-diol [cytosol]

2. Lacaldehyde reductase (S-propane-1,2-diol forming), EC 1.1.1.77
   H+ + L-Lactaldehyde + Nicotinamide adenine dinucleotide - reduced <-> (S)-Propane-1,2-diol + Nicotinamide adenine dinucleotide  (cytosol)
   Genes: WP_027965315.1

3. 2-dehydro-D-gluconate reductase (NADH)
   H+ + Nicotinamide adenine dinucleotide - reduced + 2-Dehydro-D-gluconate -> D-Gluconate + Nicotinamide adenine dinucleotide  (cytosol)
   Genes: WP_027964347.1

4. 5-dehydro-D-gluconate reductase, EC 1.1.1.69
   5-Dehydro-D-gluconate + H+ + Nicotinamide adenine dinucleotide phosphate - reduced <-> D-Gluconate + Nicotinamide adenine dinucleotide phosphate  (cytosol)
   Genes: WP_035512364.1

5. 2-dehydro-D-gluconate reductase (NADPH), EC 1.1.1.215
   H+ + Nicotinamide adenine dinucleotide phosphate - reduced + 2-Dehydro-D-gluconate -> D-Gluconate + Nicotinamide adenine dinucleotide phosphate  (cytosol)
   Genes: WP_027964347.1

6. N-acetylmuramate 6-phosphate hydrolase, EC 4.2.1.126
   N-acetylmuramate 6-phosphate + H2O -> N-Acetyl-D-glucosamine 6-phosphate + D-Lactate  (cytosol)
   Genes: WP_027965351.1

7. N-acetylglucosamine-6-phosphate deacetylase, EC 3.5.1.25
   N-Acetyl-D-glucosamine 6-phosphate + H2O -> Acetate + D-Glucosamine 6-phosphate  (cytosol)
   Genes: WP_027965332.1

8. Glucosamine-6-phosphate deaminase, EC 3.5.99.6
   D-Glucosamine 6-phosphate + H2O -> D-Fructose 6-phosphate + Ammonium  (cytosol)
   Genes: WP_035513061.1

9. D-fructose 6-phosphate phosphatase
   D-Fructose 6-phosphate + H2O -> D-Fructose + Phosphate  (cytosol)
   Genes: WP_027964129.1

10. Hexokinase (D-fructose:ATP), EC 2.7.1.4
   ATP + D-Fructose -> ADP + D-Fructose 6-phosphate + H+  (cytosol)

11. Xylose isomerase, EC 5.3.1.5
   D-Glucose <-> D-Fructose  (cytosol)

12. N-acetylmannosamine 6-phosphate epimerase, EC 5.1.3.9
   N-Acetyl-D-mannosamine 6-phosphate <-> N-Acetyl-D-glucosamine 6-phosphate  (cytosol)

13. Alcohol dehydrogenase (butanol), EC 1.1.1, 1.1.1.-
   Nicotinamide adenine dinucleotide + Butanol <-> Butanal + H+ + Nicotinamide adenine dinucleotide - reduced  (cytosol)
   Genes: WP_084500833.1

14. Aldehyde dehydrogenase (butanal, NAD)
   Butanal + H2O + Nicotinamide adenine dinucleotide -> Butyrate (n-C4:0) + 2 H+ + Nicotinamide adenine dinucleotide - reduced  (cytosol)
   Genes: WP_027964014.1

15. Aldehyde dehydrogenase (propanal, NADP)
   H2O + Nicotinamide adenine dinucleotide phosphate + Propanal -> 2 H+ + Nicotinamide adenine dinucleotide phosphate - reduced + Propionate (n-C3:0)  (cytosol)
   Genes: WP_027965016.1

16. Acetate-CoA ligase (ADP-forming), EC 6.2.1.13
   ATP + Coenzyme A + Propionate (n-C3:0) -> ADP + Phosphate + Propanoyl-CoA  (cytosol)
   Genes: WP_084500499.1

17. 2-methylcitrate synthase, EC 2.3.3.5
   H2O + Oxaloacetate + Propanoyl-CoA -> 2-Methylcitrate + Coenzyme A + H+  (cytosol)

18. 2-methylcitrate dehydratase, EC 4.2.1.79
   2-Methylcitrate -> Cis-2-Methylaconitate + H2O  (cytosol)

19. 2-methylisocitrate dehydratase, EC 4.2.1.99
   Cis-2-Methylaconitate + H2O <-> Methylisocitrate  (cytosol)
   Genes: WP_027964929.1

20. Methylisocitrate lyase, EC 4.1.3.30
   Methylisocitrate <-> Pyruvate + Succinate  (cytosol)

21. N-acetyl-D-mannosamine kinase, EC 2.7.1.60
   N-Acetyl-D-mannosamine + ATP -> N-Acetyl-D-mannosamine 6-phosphate + ADP + H+  (cytosol)
   Genes: WP_027965405.1

22. L-fucose isomerase, EC 5.3.1.3
   D Arabinose <-> D-Ribulose  (cytosol)
   Genes: WP_027963262.1

23. 3,5-cyclic-nucleotide phosphodiesterase
   H2O + Cyclic diguanosine monophosphate -> H+ + 5-Phosphoguanylyl(3->5)guanosine  (cytosol)
   Genes: WP_027963756.1 or WP_027964311.1 or WP_027964592.1 or WP_027965032.1 or WP_051189000.1 or WP_051189104.1

24. Cytidine hydrolase, EC 3.2.2.8
   Cytidine + H2O -> Cytosine + D-Ribose  (cytosol)
   Genes: WP_027965336.1

25. Ribokinase, EC 2.7.1.15
   ATP + D-Ribose -> ADP + H+ + Alpha-D-Ribose 5-phosphate  (cytosol)
   Genes: WP_027963963.1 or WP_027965341.1

26. Phosphopentomutase, EC 5.4.2, 5.4.2.2, 5.4.2.7
   Alpha-D-Ribose 1-phosphate <-> Alpha-D-Ribose 5-phosphate  (cytosol)
   Genes: WP_027964521.1

27. Ribose 5-phosphate phosphatase
   H2O + Alpha-D-Ribose 5-phosphate -> Phosphate + D-Ribose  (cytosol)
   Genes: WP_027964129.1

28. 2-dehydro-3-deoxygluconokinase, EC 2.7.1.45
   2-Dehydro-3-deoxy-D-gluconate + ATP -> 2-Dehydro-3-deoxy-D-gluconate 6-phosphate + ADP + H+  (cytosol)
   Genes: WP_027965310.1

29. Deoxyribokinase, EC 2.7.1.15
   ATP + Deoxyribose -> 2-Deoxy-D-ribose 5-phosphate + ADP + H+  (cytosol)
   Genes: WP_027963963.1 or WP_027965341.1

30. Deoxyribose-phosphate aldolase, EC 4.1.2.4
   2-Deoxy-D-ribose 5-phosphate -> Acetaldehyde + Glyceraldehyde 3-phosphate  (cytosol)
   Genes: WP_027963477.1

31. Aldehyde dehydrogenase (acetaldehyde, NAD), EC 1.2.1.5
   Acetaldehyde + H2O + Nicotinamide adenine dinucleotide -> Acetate + 2 H+ + Nicotinamide adenine dinucleotide - reduced  (cytosol)
   Genes: WP_027964014.1 or WP_027965016.1 or WP_035512509.1

32. Aldehyde dehydrogenase (acetaldehyde, NADP), EC 1.2.1.5
   Acetaldehyde + H2O + Nicotinamide adenine dinucleotide phosphate -> Acetate + 2 H+ + Nicotinamide adenine dinucleotide phosphate - reduced  (cytosol)
   Genes: WP_027965016.1

33. Tagatose-bisphosphate aldolase, EC 4.1.2.40
   D-Tagatose 1,6-biphosphate <-> Dihydroxyacetone phosphate + Glyceraldehyde 3-phosphate  (cytosol)

34. Phosphopentomutase 2 (deoxyribose), EC 5.4.2.7
   2-Deoxy-D-ribose 1-phosphate <-> 2-Deoxy-D-ribose 5-phosphate  (cytosol)
   Genes: WP_027964521.1

35. Fructose-1-phosphate kinase, EC 2.7.1.56
   ATP + D-Fructose 1-phosphate -> ADP + D-Fructose 1,6-bisphosphate + H+  (cytosol)
   Genes: WP_027964611.1

36. Galactitol-1-phosphate dehydrogenase, EC 1.1.1.251, 1.1.1.
   Galactitol 1-phosphate + Nicotinamide adenine dinucleotide <-> H+ + Nicotinamide adenine dinucleotide - reduced + D-Tagatose 6-phosphate  (cytosol)

37. Phosphofructokinase, EC 2.7.1.56
   ATP + D-Tagatose 6-phosphate -> ADP + H+ + D-Tagatose 1,6-biphosphate  (cytosol)
   Genes: WP_027964269.1 or WP_027964611.1

38. Hydroxypyruvate isomerase, EC 5.3.1.22
   Hydroxypyruvate <-> 2-Hydroxy-3-oxopropanoate  (cytosol)

39. Tartronate semialdehyde reductase, EC 1.1.1.60
   2-Hydroxy-3-oxopropanoate + H+ + Nicotinamide adenine dinucleotide - reduced <-> (R)-Glycerate + Nicotinamide adenine dinucleotide  (cytosol)
   Genes: WP_027964053.1

40. Hydroxypyruvate reductase (NADH), EC 1.1.1.81
   H+ + Hydroxypyruvate + Nicotinamide adenine dinucleotide - reduced -> (R)-Glycerate + Nicotinamide adenine dinucleotide  (cytosol)
   Genes: WP_027964347.1

41. Hydroxypyruvate reductase (NADPH), EC 1.1.1.81
   H+ + Hydroxypyruvate + Nicotinamide adenine dinucleotide phosphate - reduced -> (R)-Glycerate + Nicotinamide adenine dinucleotide phosphate  (cytosol)
   Genes: WP_027964347.1

42. Ketoinositol reductase
   Myo-Inositol + Nicotinamide adenine dinucleotide phosphate <-> H+ + Nicotinamide adenine dinucleotide phosphate - reduced + 2-Inosose  (cytosol)
   Genes: WP_027964127.1

43. Lactaldehyde dehydrogenase, EC 1.2.1.22
   H2O + L-Lactaldehyde + Nicotinamide adenine dinucleotide -> 2 H+ + L-Lactate + Nicotinamide adenine dinucleotide - reduced  (cytosol)
   Genes: WP_027963679.1 or WP_027964014.1 or WP_027965016.1

44. Maltodextrin glucosidase (maltoheptaose), EC 3.2.1.20
   H2O + Maltoheptaose -> D-Glucose + Maltohexaose  (cytosol)
   Genes: WP_027963910.1 or WP_027965286.1 or WP_051189190.1

45. Maltodextrin glucosidase (maltohexaose), EC 3.2.1.20
   H2O + Maltohexaose -> D-Glucose + Maltopentaose  (cytosol)
   Genes: WP_027963910.1 or WP_027965286.1 or WP_051189190.1

46. Maltodextrin glucosidase (maltopentaose), EC 3.2.1.74
   H2O + Maltopentaose -> D-Glucose + Maltotetraose  (cytosol)
   Genes: WP_027963910.1 or WP_027965286.1 or WP_051189190.1

47. Maltodextrin glucosidase (maltotetraose)
   H2O + Maltotetraose -> D-Glucose + Maltotriose  (cytosol)
   Genes: WP_027963910.1 or WP_027965286.1 or WP_051189190.1

48. Maltodextrin glucosidase (maltotriose), EC 3.2.1.20
   H2O + Maltotriose -> D-Glucose + Maltose  (cytosol)
   Genes: WP_027963910.1 or WP_027965286.1 or WP_051189190.1

49. Methylmalonyl-CoA mutase, EC 5.4.99.2
   Succinyl-CoA -> (R)-Methylmalonyl-CoA  (cytosol)
   Genes: WP_027964538.1 and WP_035512837.1

50. Methylmalonyl-CoA epimerase, EC 5.1.99.1
   (R)-Methylmalonyl-CoA <-> (S)-Methylmalonyl-CoA  (cytosol)
   Genes: WP_035512836.1

51. Methylmalonyl-CoA decarboxylase, EC 4.1.1.9
   H+ + (S)-Methylmalonyl-CoA -> CO2 + Propanoyl-CoA  (cytosol)

52. Phosphoglycolate phosphatase, EC 3.1.3.18
   2-Phosphoglycolate + H2O -> Glycolate + Phosphate  (cytosol)
   Genes: WP_027963766.1 or WP_027963985.1 or WP_027965408.1

53. Phosphoglucomutase, EC 5.4.2.5
   D-Glucose 1-phosphate <-> D-Glucose 6-phosphate  (cytosol)
   Genes: WP_027963763.1

54. Phosphomannomutase, EC 5.4.2.8
   D-Mannose 1-phosphate <-> D-Mannose 6-phosphate  (cytosol)
   Genes: WP_027965281.1

55. Mannose 6-phosphate phosphatase
   H2O + D-Mannose 6-phosphate -> D-Mannose + Phosphate  (cytosol)
   Genes: WP_027964129.1 or WP_027964346.1

56. Sucrose hydrolyzing enzyme, EC 3.2.1.48
   H2O + Sucrose -> D-Fructose + D-Glucose  (cytosol)
   Genes: WP_027965286.1

57. Trehalose-6-phosphate hydrolase, EC 3.2.1.93
   H2O + Alpha,alpha'-Trehalose 6-phosphate -> D-Glucose 6-phosphate + D-Glucose  (cytosol)
   Genes: WP_027965286.1

58. UDPglucose 4-epimerase, EC 5.1.3.2
   UDPglucose <-> UDPgalactose  (cytosol)
   Genes: WP_027963775.1 or WP_027963778.1 or WP_027964178.1 or WP_027965136.1

59. Uridine hydrolase, EC 3.2.2.3
   H2O + Uridine -> D-Ribose + Uracil  (cytosol)
   Genes: WP_027965336.1

60. 4-methyl-2-oxopentaoate dehydrogenase (ferredoxin)
   4-Methyl-2-oxopentanoate + Coenzyme A + Ferredoxin (oxidized form 4:2) <-> CO2 + H+ + Isovaleryl-CoA + Ferredoxin (reduced form 4:2)  (cytosol)

61. L-xylulokinase, EC 2.7.1.53
   ATP + L-Xylulose -> ADP + H+ + L-Xylulose 5-phosphate  (cytosol)

62. L-xylulose 5-phosphate 3-epimerase, EC 5.1.3.22
   L-Xylulose 5-phosphate -> L-Ribulose 5-phosphate  (cytosol)
   Genes: WP_027965424.1

63. L-ribulose-phosphate 4-epimerase, EC 5.1.3.4
   L-Ribulose 5-phosphate <-> D-Xylulose 5-phosphate  (cytosol)
   Genes: WP_027964602.1

64. Dihydroxyacetone phosphotransferase, EC 2.7.1.121
   Dihydroxyacetone + Phosphoenolpyruvate -> Dihydroxyacetone phosphate + Pyruvate  (cytosol)

65. Glycerol-3-phosphatase, EC 3.1.3.21
   Glycerol 3-phosphate + H2O -> Glycerol + Phosphate  (cytosol)
   Genes: WP_027964129.1

66. Glycerol dehydrogenase, EC 1.1.1.6
   Glycerol + Nicotinamide adenine dinucleotide -> Dihydroxyacetone + H+ + Nicotinamide adenine dinucleotide - reduced  (cytosol)
   Genes: WP_027963938.1

67. Glycerol kinase, EC 2.7.1.30
   ATP + Glycerol -> ADP + Glycerol 3-phosphate + H+  (cytosol)
   Genes: WP_035513081.1

Genes: WP_027964347.1, WP_035512364.1, WP_084500499.1, WP_027965351.1, WP_027965332.1, WP_084500833.1, WP_027964014.1, WP_027965016.1, WP_035512509.1, WP_027965405.1, WP_027963262.1, WP_027963756.1, WP_027964311.1, WP_027964592.1, WP_027965032.1, WP_051189000.1, WP_051189104.1, WP_027965336.1, WP_027965310.1, WP_027963963.1, WP_027965341.1, WP_027963477.1, WP_027964129.1, WP_027964611.1, WP_035513061.1, WP_027963938.1, WP_035513081.1, WP_027964127.1, WP_027963679.1, WP_027965315.1, WP_027964929.1, WP_027963910.1, WP_027965286.1, WP_051189190.1, WP_035512836.1, WP_027964538.1, WP_035512837.1, WP_027964346.1, WP_027964269.1, WP_027963766.1, WP_027963985.1, WP_027965408.1, WP_027963763.1, WP_027965281.1, WP_027964521.1, WP_027964602.1, WP_027964053.1, WP_027963775.1, WP_027963778.1, WP_027964178.1, WP_027965136.1, WP_027965424.1